Regulon: Sme2.5_16389.1_g00001.1 targets
Species: Solanum melongena
Database: PlantRegMap
Method: promoter scan with the factor's binding motif, no further support

Genes with the motif in their promoter (563):
Sme2.5_00002.1_g00025.1, Sme2.5_00007.1_g00024.1, Sme2.5_00009.1_g00018.1, Sme2.5_00018.1_g00005.1, Sme2.5_00024.1_g00024.1, Sme2.5_00033.1_g00025.1, Sme2.5_00042.1_g00020.1, Sme2.5_00057.1_g00005.1, Sme2.5_00058.1_g00003.1, Sme2.5_00060.1_g00022.1, Sme2.5_00062.1_g00005.1, Sme2.5_00065.1_g00019.1, Sme2.5_00068.1_g00016.1, Sme2.5_00074.1_g00008.1, Sme2.5_00076.1_g00013.1, Sme2.5_00077.1_g00013.1, Sme2.5_00077.1_g00025.1, Sme2.5_00081.1_g00017.1, Sme2.5_00088.1_g00001.1, Sme2.5_00095.1_g00012.1, Sme2.5_00105.1_g00001.1, Sme2.5_00112.1_g00040.1, Sme2.5_00118.1_g00036.1, Sme2.5_00120.1_g00003.1, Sme2.5_00123.1_g00013.1,
Sme2.5_00125.1_g00015.1, Sme2.5_00127.1_g00011.1, Sme2.5_00128.1_g00010.1, Sme2.5_00130.1_g00011.1, Sme2.5_00154.1_g00015.1, Sme2.5_00158.1_g00002.1, Sme2.5_00171.1_g00018.1, Sme2.5_00204.1_g00005.1, Sme2.5_00204.1_g00006.1, Sme2.5_00211.1_g00010.1, Sme2.5_00213.1_g00001.1, Sme2.5_00213.1_g00002.1, Sme2.5_00221.1_g00004.1, Sme2.5_00223.1_g00009.1, Sme2.5_00232.1_g00020.1, Sme2.5_00245.1_g00031.1, Sme2.5_00252.1_g00011.1, Sme2.5_00263.1_g00005.1, Sme2.5_00273.1_g00011.1, Sme2.5_00292.1_g00007.1, Sme2.5_00323.1_g00012.1, Sme2.5_00325.1_g00013.1, Sme2.5_00327.1_g00011.1, Sme2.5_00344.1_g00003.1, Sme2.5_00349.1_g00006.1,
Sme2.5_00365.1_g00010.1, Sme2.5_00373.1_g00006.1, Sme2.5_00381.1_g00017.1, Sme2.5_00403.1_g00002.1, Sme2.5_00412.1_g00007.1, Sme2.5_00430.1_g00003.1, Sme2.5_00437.1_g00004.1, Sme2.5_00444.1_g00012.1, Sme2.5_00446.1_g00007.1, Sme2.5_00452.1_g00006.1, Sme2.5_00455.1_g00007.1, Sme2.5_00455.1_g00015.1, Sme2.5_00465.1_g00012.1, Sme2.5_00498.1_g00006.1, Sme2.5_00501.1_g00011.1, Sme2.5_00504.1_g00002.1, Sme2.5_00510.1_g00012.1, Sme2.5_00522.1_g00023.1, Sme2.5_00543.1_g00011.1, Sme2.5_00553.1_g00006.1, Sme2.5_00558.1_g00014.1, Sme2.5_00559.1_g00015.1, Sme2.5_00565.1_g00003.1, Sme2.5_00566.1_g00004.1, Sme2.5_00586.1_g00014.1,
Sme2.5_00632.1_g00005.1, Sme2.5_00632.1_g00015.1, Sme2.5_00637.1_g00007.1, Sme2.5_00648.1_g00009.1, Sme2.5_00652.1_g00015.1, Sme2.5_00667.1_g00005.1, Sme2.5_00667.1_g00015.1, Sme2.5_00670.1_g00001.1, Sme2.5_00675.1_g00004.1, Sme2.5_00681.1_g00016.1, Sme2.5_00691.1_g00001.1, Sme2.5_00727.1_g00004.1, Sme2.5_00729.1_g00017.1, Sme2.5_00730.1_g00015.1, Sme2.5_00751.1_g00006.1, Sme2.5_00774.1_g00003.1, Sme2.5_00782.1_g00020.1, Sme2.5_00784.1_g00002.1, Sme2.5_00786.1_g00002.1, Sme2.5_00789.1_g00001.1, Sme2.5_00802.1_g00005.1, Sme2.5_00802.1_g00006.1, Sme2.5_00808.1_g00004.1, Sme2.5_00810.1_g00006.1, Sme2.5_00810.1_g00028.1,
Sme2.5_00810.1_g00029.1, Sme2.5_00813.1_g00004.1, Sme2.5_00837.1_g00006.1, Sme2.5_00840.1_g00006.1, Sme2.5_00841.1_g00014.1, Sme2.5_00855.1_g00007.1, Sme2.5_00867.1_g00010.1, Sme2.5_00868.1_g00003.1, Sme2.5_00875.1_g00015.1, Sme2.5_00875.1_g00016.1, Sme2.5_00882.1_g00002.1, Sme2.5_00886.1_g00010.1, Sme2.5_00891.1_g00006.1, Sme2.5_00899.1_g00005.1, Sme2.5_00930.1_g00001.1, Sme2.5_00949.1_g00024.1, Sme2.5_00949.1_g00027.1, Sme2.5_00957.1_g00006.1, Sme2.5_00972.1_g00001.1, Sme2.5_00996.1_g00005.1, Sme2.5_01028.1_g00008.1, Sme2.5_01067.1_g00009.1, Sme2.5_01097.1_g00015.1, Sme2.5_01105.1_g00011.1, Sme2.5_01141.1_g00020.1,
Sme2.5_01160.1_g00001.1, Sme2.5_01238.1_g00004.1, Sme2.5_01258.1_g00005.1, Sme2.5_01270.1_g00001.1, Sme2.5_01272.1_g00004.1, Sme2.5_01278.1_g00007.1, Sme2.5_01290.1_g00013.1, Sme2.5_01293.1_g00007.1, Sme2.5_01308.1_g00006.1, Sme2.5_01321.1_g00006.1, Sme2.5_01344.1_g00008.1, Sme2.5_01347.1_g00015.1, Sme2.5_01347.1_g00017.1, Sme2.5_01356.1_g00001.1, Sme2.5_01356.1_g00004.1, Sme2.5_01365.1_g00015.1, Sme2.5_01371.1_g00003.1, Sme2.5_01402.1_g00006.1, Sme2.5_01417.1_g00005.1, Sme2.5_01435.1_g00003.1, Sme2.5_01435.1_g00004.1, Sme2.5_01438.1_g00004.1, Sme2.5_01453.1_g00003.1, Sme2.5_01453.1_g00008.1, Sme2.5_01490.1_g00005.1,
Sme2.5_01491.1_g00001.1, Sme2.5_01560.1_g00007.1, Sme2.5_01562.1_g00008.1, Sme2.5_01586.1_g00009.1, Sme2.5_01591.1_g00006.1, Sme2.5_01607.1_g00020.1, Sme2.5_01611.1_g00010.1, Sme2.5_01615.1_g00005.1, Sme2.5_01637.1_g00006.1, Sme2.5_01659.1_g00005.1, Sme2.5_01659.1_g00010.1, Sme2.5_01668.1_g00004.1, Sme2.5_01708.1_g00010.1, Sme2.5_01709.1_g00004.1, Sme2.5_01712.1_g00007.1, Sme2.5_01728.1_g00007.1, Sme2.5_01770.1_g00003.1, Sme2.5_01793.1_g00010.1, Sme2.5_01829.1_g00001.1, Sme2.5_01836.1_g00001.1, Sme2.5_01848.1_g00008.1, Sme2.5_01850.1_g00007.1, Sme2.5_01868.1_g00008.1, Sme2.5_01881.1_g00004.1, Sme2.5_01891.1_g00001.1,
Sme2.5_01895.1_g00011.1, Sme2.5_01899.1_g00010.1, Sme2.5_01902.1_g00001.1, Sme2.5_01912.1_g00003.1, Sme2.5_01965.1_g00007.1, Sme2.5_01973.1_g00004.1, Sme2.5_01993.1_g00005.1, Sme2.5_02003.1_g00007.1, Sme2.5_02013.1_g00011.1, Sme2.5_02055.1_g00003.1, Sme2.5_02070.1_g00001.1, Sme2.5_02118.1_g00005.1, Sme2.5_02122.1_g00011.1, Sme2.5_02132.1_g00005.1, Sme2.5_02138.1_g00008.1, Sme2.5_02151.1_g00013.1, Sme2.5_02189.1_g00003.1, Sme2.5_02191.1_g00003.1, Sme2.5_02201.1_g00004.1, Sme2.5_02208.1_g00002.1, Sme2.5_02208.1_g00007.1, Sme2.5_02216.1_g00003.1, Sme2.5_02223.1_g00003.1, Sme2.5_02225.1_g00006.1, Sme2.5_02233.1_g00011.1,
Sme2.5_02250.1_g00003.1, Sme2.5_02251.1_g00010.1, Sme2.5_02269.1_g00002.1, Sme2.5_02284.1_g00005.1, Sme2.5_02284.1_g00006.1, Sme2.5_02305.1_g00006.1, Sme2.5_02330.1_g00002.1, Sme2.5_02342.1_g00002.1, Sme2.5_02344.1_g00007.1, Sme2.5_02347.1_g00005.1, Sme2.5_02365.1_g00004.1, Sme2.5_02371.1_g00003.1, Sme2.5_02394.1_g00003.1, Sme2.5_02398.1_g00005.1, Sme2.5_02445.1_g00003.1, Sme2.5_02445.1_g00004.1, Sme2.5_02446.1_g00001.1, Sme2.5_02480.1_g00016.1, Sme2.5_02486.1_g00014.1, Sme2.5_02490.1_g00008.1, Sme2.5_02513.1_g00004.1, Sme2.5_02525.1_g00003.1, Sme2.5_02534.1_g00003.1, Sme2.5_02534.1_g00004.1, Sme2.5_02536.1_g00012.1,
Sme2.5_02546.1_g00003.1, Sme2.5_02546.1_g00004.1, Sme2.5_02557.1_g00012.1, Sme2.5_02558.1_g00002.1, Sme2.5_02596.1_g00006.1, Sme2.5_02603.1_g00002.1, Sme2.5_02608.1_g00005.1, Sme2.5_02650.1_g00002.1, Sme2.5_02658.1_g00012.1, Sme2.5_02674.1_g00006.1, Sme2.5_02741.1_g00001.1, Sme2.5_02743.1_g00001.1, Sme2.5_02845.1_g00015.1, Sme2.5_02855.1_g00001.1, Sme2.5_02874.1_g00005.1, Sme2.5_02891.1_g00003.1, Sme2.5_02905.1_g00001.1, Sme2.5_02922.1_g00003.1, Sme2.5_02941.1_g00003.1, Sme2.5_02968.1_g00006.1, Sme2.5_02972.1_g00006.1, Sme2.5_03037.1_g00006.1, Sme2.5_03058.1_g00004.1, Sme2.5_03061.1_g00013.1, Sme2.5_03109.1_g00006.1,
Sme2.5_03121.1_g00005.1, Sme2.5_03180.1_g00010.1, Sme2.5_03253.1_g00004.1, Sme2.5_03265.1_g00001.1, Sme2.5_03288.1_g00001.1, Sme2.5_03288.1_g00002.1, Sme2.5_03332.1_g00002.1, Sme2.5_03337.1_g00004.1, Sme2.5_03347.1_g00011.1, Sme2.5_03355.1_g00007.1, Sme2.5_03358.1_g00006.1, Sme2.5_03359.1_g00002.1, Sme2.5_03360.1_g00001.1, Sme2.5_03363.1_g00002.1, Sme2.5_03404.1_g00002.1, Sme2.5_03438.1_g00003.1, Sme2.5_03463.1_g00013.1, Sme2.5_03472.1_g00007.1, Sme2.5_03530.1_g00005.1, Sme2.5_03531.1_g00002.1, Sme2.5_03561.1_g00010.1, Sme2.5_03609.1_g00005.1, Sme2.5_03665.1_g00003.1, Sme2.5_03681.1_g00013.1, Sme2.5_03707.1_g00008.1,
Sme2.5_03720.1_g00003.1, Sme2.5_03734.1_g00001.1, Sme2.5_03749.1_g00011.1, Sme2.5_03772.1_g00008.1, Sme2.5_03776.1_g00001.1, Sme2.5_03787.1_g00005.1, Sme2.5_03790.1_g00003.1, Sme2.5_03835.1_g00006.1, Sme2.5_03844.1_g00001.1, Sme2.5_03903.1_g00002.1, Sme2.5_03935.1_g00003.1, Sme2.5_03950.1_g00009.1, Sme2.5_03954.1_g00003.1, Sme2.5_03962.1_g00004.1, Sme2.5_03962.1_g00005.1, Sme2.5_03966.1_g00003.1, Sme2.5_03967.1_g00003.1, Sme2.5_03981.1_g00002.1, Sme2.5_04007.1_g00009.1, Sme2.5_04050.1_g00006.1, Sme2.5_04103.1_g00002.1, Sme2.5_04232.1_g00003.1, Sme2.5_04233.1_g00003.1, Sme2.5_04251.1_g00004.1, Sme2.5_04292.1_g00002.1,
Sme2.5_04297.1_g00004.1, Sme2.5_04340.1_g00002.1, Sme2.5_04417.1_g00007.1, Sme2.5_04442.1_g00006.1, Sme2.5_04446.1_g00003.1, Sme2.5_04577.1_g00003.1, Sme2.5_04628.1_g00001.1, Sme2.5_04642.1_g00001.1, Sme2.5_04700.1_g00002.1, Sme2.5_04707.1_g00006.1, Sme2.5_04761.1_g00002.1, Sme2.5_04835.1_g00008.1, Sme2.5_04836.1_g00002.1, Sme2.5_04861.1_g00010.1, Sme2.5_04930.1_g00003.1, Sme2.5_04930.1_g00006.1, Sme2.5_04965.1_g00005.1, Sme2.5_05040.1_g00001.1, Sme2.5_05052.1_g00002.1, Sme2.5_05058.1_g00005.1, Sme2.5_05095.1_g00002.1, Sme2.5_05102.1_g00005.1, Sme2.5_05161.1_g00007.1, Sme2.5_05206.1_g00003.1, Sme2.5_05313.1_g00004.1,
Sme2.5_05319.1_g00003.1, Sme2.5_05331.1_g00006.1, Sme2.5_05347.1_g00004.1, Sme2.5_05356.1_g00003.1, Sme2.5_05394.1_g00004.1, Sme2.5_05504.1_g00004.1, Sme2.5_05530.1_g00006.1, Sme2.5_05563.1_g00007.1, Sme2.5_05576.1_g00002.1, Sme2.5_05595.1_g00004.1, Sme2.5_05598.1_g00003.1, Sme2.5_05616.1_g00001.1, Sme2.5_05657.1_g00002.1, Sme2.5_05667.1_g00002.1, Sme2.5_05669.1_g00001.1, Sme2.5_05692.1_g00004.1, Sme2.5_05735.1_g00004.1, Sme2.5_05735.1_g00005.1, Sme2.5_05774.1_g00002.1, Sme2.5_05926.1_g00006.1, Sme2.5_05980.1_g00003.1, Sme2.5_05985.1_g00003.1, Sme2.5_05985.1_g00004.1, Sme2.5_06023.1_g00001.1, Sme2.5_06029.1_g00003.1,
Sme2.5_06138.1_g00002.1, Sme2.5_06140.1_g00001.1, Sme2.5_06177.1_g00002.1, Sme2.5_06280.1_g00002.1, Sme2.5_06457.1_g00005.1, Sme2.5_06457.1_g00006.1, Sme2.5_06499.1_g00003.1, Sme2.5_06514.1_g00004.1, Sme2.5_06608.1_g00006.1, Sme2.5_06610.1_g00001.1, Sme2.5_06636.1_g00004.1, Sme2.5_06637.1_g00005.1, Sme2.5_06663.1_g00009.1, Sme2.5_06669.1_g00001.1, Sme2.5_06735.1_g00001.1, Sme2.5_07009.1_g00005.1, Sme2.5_07022.1_g00004.1, Sme2.5_07023.1_g00002.1, Sme2.5_07046.1_g00002.1, Sme2.5_07053.1_g00001.1, Sme2.5_07086.1_g00002.1, Sme2.5_07099.1_g00004.1, Sme2.5_07100.1_g00008.1, Sme2.5_07170.1_g00005.1, Sme2.5_07239.1_g00001.1,
Sme2.5_07253.1_g00001.1, Sme2.5_07308.1_g00002.1, Sme2.5_07428.1_g00003.1, Sme2.5_07557.1_g00003.1, Sme2.5_07557.1_g00004.1, Sme2.5_07586.1_g00001.1, Sme2.5_07602.1_g00001.1, Sme2.5_07722.1_g00006.1, Sme2.5_07823.1_g00001.1, Sme2.5_07916.1_g00005.1, Sme2.5_07939.1_g00002.1, Sme2.5_07939.1_g00003.1, Sme2.5_07976.1_g00003.1, Sme2.5_08087.1_g00002.1, Sme2.5_08099.1_g00001.1, Sme2.5_08239.1_g00003.1, Sme2.5_08314.1_g00001.1, Sme2.5_08391.1_g00004.1, Sme2.5_08394.1_g00002.1, Sme2.5_08486.1_g00003.1, Sme2.5_08489.1_g00002.1, Sme2.5_08508.1_g00001.1, Sme2.5_08704.1_g00002.1, Sme2.5_08719.1_g00001.1, Sme2.5_08817.1_g00003.1,
Sme2.5_08886.1_g00001.1, Sme2.5_08888.1_g00003.1, Sme2.5_08894.1_g00004.1, Sme2.5_08981.1_g00003.1, Sme2.5_09012.1_g00001.1, Sme2.5_09027.1_g00001.1, Sme2.5_09073.1_g00002.1, Sme2.5_09103.1_g00005.1, Sme2.5_09183.1_g00003.1, Sme2.5_09232.1_g00001.1, Sme2.5_09326.1_g00001.1, Sme2.5_09331.1_g00001.1, Sme2.5_09388.1_g00001.1, Sme2.5_09541.1_g00001.1, Sme2.5_09608.1_g00004.1, Sme2.5_09673.1_g00001.1, Sme2.5_09673.1_g00002.1, Sme2.5_09795.1_g00001.1, Sme2.5_09810.1_g00002.1, Sme2.5_09865.1_g00005.1, Sme2.5_09936.1_g00001.1, Sme2.5_09944.1_g00003.1, Sme2.5_09955.1_g00001.1, Sme2.5_09979.1_g00003.1, Sme2.5_10060.1_g00002.1,
Sme2.5_10127.1_g00001.1, Sme2.5_10140.1_g00003.1, Sme2.5_10256.1_g00002.1, Sme2.5_10272.1_g00001.1, Sme2.5_10323.1_g00001.1, Sme2.5_10386.1_g00004.1, Sme2.5_10391.1_g00005.1, Sme2.5_10393.1_g00003.1, Sme2.5_10430.1_g00001.1, Sme2.5_10463.1_g00004.1, Sme2.5_10502.1_g00001.1, Sme2.5_10541.1_g00002.1, Sme2.5_10560.1_g00001.1, Sme2.5_10898.1_g00001.1, Sme2.5_10952.1_g00003.1, Sme2.5_10994.1_g00004.1, Sme2.5_11080.1_g00002.1, Sme2.5_11116.1_g00002.1, Sme2.5_11118.1_g00001.1, Sme2.5_11138.1_g00001.1, Sme2.5_11202.1_g00001.1, Sme2.5_11474.1_g00002.1, Sme2.5_11708.1_g00004.1, Sme2.5_11708.1_g00005.1, Sme2.5_11730.1_g00001.1,
Sme2.5_11788.1_g00001.1, Sme2.5_11895.1_g00001.1, Sme2.5_11981.1_g00001.1, Sme2.5_12054.1_g00001.1, Sme2.5_12090.1_g00002.1, Sme2.5_12126.1_g00002.1, Sme2.5_12144.1_g00001.1, Sme2.5_12241.1_g00001.1, Sme2.5_12278.1_g00001.1, Sme2.5_12324.1_g00004.1, Sme2.5_12383.1_g00003.1, Sme2.5_12566.1_g00002.1, Sme2.5_12593.1_g00002.1, Sme2.5_12621.1_g00001.1, Sme2.5_12803.1_g00001.1, Sme2.5_12834.1_g00001.1, Sme2.5_12857.1_g00002.1, Sme2.5_12894.1_g00001.1, Sme2.5_12937.1_g00001.1, Sme2.5_13009.1_g00001.1, Sme2.5_13199.1_g00001.1, Sme2.5_13315.1_g00002.1, Sme2.5_13421.1_g00001.1, Sme2.5_13624.1_g00002.1, Sme2.5_13732.1_g00003.1,
Sme2.5_13850.1_g00001.1, Sme2.5_14005.1_g00003.1, Sme2.5_14064.1_g00001.1, Sme2.5_14111.1_g00002.1, Sme2.5_14235.1_g00002.1, Sme2.5_14534.1_g00001.1, Sme2.5_14590.1_g00001.1, Sme2.5_14691.1_g00004.1, Sme2.5_14804.1_g00006.1, Sme2.5_14807.1_g00003.1, Sme2.5_14898.1_g00001.1, Sme2.5_14898.1_g00002.1, Sme2.5_14913.1_g00001.1, Sme2.5_15034.1_g00001.1, Sme2.5_15063.1_g00002.1, Sme2.5_15217.1_g00001.1, Sme2.5_15246.1_g00001.1, Sme2.5_15254.1_g00001.1, Sme2.5_15448.1_g00003.1, Sme2.5_15527.1_g00001.1, Sme2.5_15628.1_g00003.1, Sme2.5_15874.1_g00001.1, Sme2.5_15987.1_g00001.1, Sme2.5_15989.1_g00001.1, Sme2.5_16042.1_g00001.1,
Sme2.5_16150.1_g00005.1, Sme2.5_16153.1_g00002.1, Sme2.5_16255.1_g00001.1, Sme2.5_16333.1_g00001.1, Sme2.5_16442.1_g00003.1, Sme2.5_16505.1_g00002.1, Sme2.5_17132.1_g00001.1, Sme2.5_17229.1_g00002.1, Sme2.5_17447.1_g00001.1, Sme2.5_18122.1_g00001.1, Sme2.5_18210.1_g00002.1, Sme2.5_18338.1_g00001.1, Sme2.5_18466.1_g00001.1, Sme2.5_18638.1_g00001.1, Sme2.5_18649.1_g00001.1, Sme2.5_18715.1_g00001.1, Sme2.5_18992.1_g00001.1, Sme2.5_19021.1_g00002.1, Sme2.5_19291.1_g00001.1, Sme2.5_19427.1_g00001.1, Sme2.5_19465.1_g00001.1, Sme2.5_19704.1_g00001.1, Sme2.5_19733.1_g00001.1, Sme2.5_19786.1_g00001.1, Sme2.5_20003.1_g00003.1,
Sme2.5_20397.1_g00001.1, Sme2.5_20437.1_g00001.1, Sme2.5_20538.1_g00001.1, Sme2.5_20661.1_g00001.1, Sme2.5_20886.1_g00001.1, Sme2.5_20965.1_g00001.1, Sme2.5_21185.1_g00002.1, Sme2.5_21282.1_g00001.1, Sme2.5_21406.1_g00001.1, Sme2.5_21560.1_g00001.1, Sme2.5_21928.1_g00001.1, Sme2.5_22239.1_g00001.1, Sme2.5_22817.1_g00001.1, Sme2.5_22868.1_g00001.1, Sme2.5_22886.1_g00001.1, Sme2.5_23121.1_g00001.1, Sme2.5_23429.1_g00001.1, Sme2.5_23553.1_g00001.1, Sme2.5_23960.1_g00001.1, Sme2.5_24166.1_g00001.1, Sme2.5_24417.1_g00002.1, Sme2.5_24693.1_g00001.1, Sme2.5_24738.1_g00001.1, Sme2.5_24862.1_g00001.1, Sme2.5_24948.1_g00001.1,
Sme2.5_25516.1_g00001.1, Sme2.5_25583.1_g00001.1, Sme2.5_25778.1_g00001.1, Sme2.5_25878.1_g00001.1, Sme2.5_25982.1_g00001.1, Sme2.5_26079.1_g00001.1, Sme2.5_26763.1_g00001.1, Sme2.5_27233.1_g00001.1, Sme2.5_27928.1_g00001.1, Sme2.5_29006.1_g00001.1, Sme2.5_29274.1_g00001.1, Sme2.5_29337.1_g00001.1, Sme2.5_31422.1_g00001.1
